# Glycerophospholipid metabolism - Streptococcus lutetiensis
KEGG pathway slu00564
Organism: Streptococcus lutetiensis (Prokaryotes > Bacteria > Bacilli > Streptococcus)
Derived from the reference map by orthology, which does not show that the pathway is active here.
Class: Metabolism > Lipid metabolism

## Reactions
  Phosphatidate => CDP-diacylglycerol. CTP + Phosphatidate <=> Diphosphate + CDP-diacylglycerol (R01799, EC 2.7.7.41). Catalysed by phosphatidate cytidylyltransferase: KE3_0160.
  1,2-Diacyl-sn-glycerol => Phosphatidate. ATP + 1,2-Diacyl-sn-glycerol <=> ADP + Phosphatidate (R02240, EC 2.7.1.107). Catalysed by diacylglycerol kinase (ATP): KE3_0683.
  sn-Glycero-3-phosphocholine => sn-Glycerol 3-phosphate + Choline. sn-Glycero-3-phosphocholine + H2O <=> Choline + sn-Glycerol 3-phosphate (R01030, EC 3.1.4.46). Catalysed by glycerophosphoryl diester phosphodiesterase: KE3_1731.
  sn-Glycerol 3-phosphate <=> Glycerone phosphate. sn-Glycerol 3-phosphate + NAD+ <=> Glycerone phosphate + NADH + H+ (R00842, EC 1.1.1.94). Catalysed by glycerol-3-phosphate dehydrogenase (NAD(P)+): KE3_1895.
  1-Acyl-sn-glycerol 3-phosphate => Phosphatidate. Phosphatidate + CoA <=> 1-Acyl-sn-glycerol 3-phosphate + Acyl-CoA (R02241, EC 2.3.1.51). Catalysed by 1-acyl-sn-glycerol-3-phosphate acyltransferase: KE3_0617.
  sn-Glycerol 3-phosphate <=> Glycerone phosphate. sn-Glycerol 3-phosphate + NADP+ <=> Glycerone phosphate + NADPH + H+ (R00844, EC 1.1.1.94). Catalysed by glycerol-3-phosphate dehydrogenase (NAD(P)+): KE3_1895.
  sn-Glycerol 3-phosphate => 1-Acyl-sn-glycerol 3-phosphate. Acyl phosphate + sn-Glycerol 3-phosphate <=> 1-Acyl-sn-glycerol 3-phosphate + Orthophosphate (R12241, EC 2.3.1.275). Catalysed by acyl phosphate:glycerol-3-phosphate acyltransferase: KE3_0803.
  sn-Glycero-3-phosphoethanolamine => Ethanolamine + sn-Glycerol 3-phosphate. sn-Glycero-3-phosphoethanolamine + H2O <=> Ethanolamine + sn-Glycerol 3-phosphate (R01470, EC 3.1.4.46). Catalysed by glycerophosphoryl diester phosphodiesterase: KE3_1731.
  CDP-diacylglycerol => Phosphatidylglycerophosphate. CDP-diacylglycerol + sn-Glycerol 3-phosphate <=> CMP + Phosphatidylglycerophosphate (R01801, EC 2.7.8.5). Catalysed by CDP-diacylglycerol---glycerol-3-phosphate 3-phosphatidyltransferase: KE3_2030.
  Phosphatidylglycerol => Cardiolipin. 2 Phosphatidylglycerol <=> Cardiolipin + Glycerol (R07390, EC 2.7.8.-). Catalysed by cardiolipin synthase A/B: KE3_1040.

## Compounds on the reference map, across all species
Acyl-CoA; L-Serine; Acetaldehyde; sn-Glycerol 3-phosphate; Glycerone phosphate; Choline; Phosphatidylcholine; Ethanolamine; CDP-diacylglycerol; CDP-choline; Phosphatidylglycerol; Ethanolamine phosphate; Phosphatidylethanolamine; Phosphatidate; CDP-glycerol; CDP-ethanolamine; Choline phosphate; sn-Glycerol 1-phosphate; 1,2-Diacyl-sn-glycerol; sn-Glycero-3-phosphocholine; 1-Acyl-sn-glycerol 3-phosphate; 1-Phosphatidyl-D-myo-inositol; N-Methylethanolamine phosphate; sn-Glycero-3-phosphoethanolamine; Phosphatidyl-N-methylethanolamine; Acetylcholine; Phosphatidylserine; Acylglycerone phosphate; 1-Acylglycerophosphoinositol; L-Serine-phosphoethanolamine; Phosphatidylglycerophosphate; 2-Acyl-sn-glycerol 3-phosphate; 1-Acyl-sn-glycero-3-phosphocholine; 2-Acyl-sn-glycero-3-phosphocholine; Phosphatidyl-N-dimethylethanolamine; 1-Acyl-sn-glycero-3-phosphoethanolamine; 3-(O-Geranylgeranyl)-sn-glycerol 1-phosphate; 2,3-Bis-(O-geranylgeranyl)-sn-glycerol 1-phosphate; 2-Acyl-sn-glycero-3-phosphoethanolamine; 2-Acyl-sn-glycero-3-phosphoserine; Aminoacyl-phosphatidylglycerol; Cardiolipin; Triethanolamine; Diethanolamine; Phosphodimethylethanolamine; CDP-2,3-bis-(O-geranylgeranyl)-sn-glycerol; 1-Acyl-sn-glycero-3-phosphoserine; 1-Acyl-sn-glycero-3-phosphoglycerol; Monolysocardiolipin; Diacylglycerylhomoserine; Diacylglyceryl-N,N,N-trimethylhomoserine; 2,3-Bis-(O-geranylgeranyl)-sn-glycero-1-phospho-L-serine; 2,3-Bis-(O-phytanyl)-sn-glycerol 1-phosphate; Heptaprenylglyceryl phosphate; Heptaprenylglycerol; Diacetylheptaprenylglycerol

## Related pathways
  Glycolysis / Gluconeogenesis; Glycine, serine and threonine metabolism; Glycerolipid metabolism; Inositol phosphate metabolism; Pyruvate metabolism
